A KEGG organism pathway
Organism: Eulemur rufifrons (Bennett's brown lemur) (Eukaryotes > Animals > Mammals > Primates)
Genes are placed on KEGG's reference pathway by orthology. The organism may not use every step.
Only part of this genome's gene assignments is listed here.

## Interactions and regulation (reference wiring, genes placed by orthology)
  Key: -> activation, -| inhibition, => induced expression, =| repressed expression, --- binding, -+- dissociation, ..> indirect effect, -/- lost interaction, ... state change.
  INPP5D -| Phosphatidylinositol-3,4,5-trisphosphate
  Phosphatidylinositol-3,4,5-trisphosphate --- PLCG1/PLCG2
  PLCG1/PLCG2 -> D-myo-Inositol 1,4,5-trisphosphate
  LYN -> FCER1G; BTK; SYK (phosphorylation)
  LYN -| FYN
  BTK -> PLCG1/PLCG2 (phosphorylation)
  FYN -> GAB2 (phosphorylation)
  GAB2 -> PIK3CA group (PIK3CA, PIK3CB, PIK3CD, PIK3R2, PIK3R1, 138390622 [PIK3R1_2_3])
  PIK3CA group -> PDPK1; RAC1/RAC2/RAC3
  PDPK1 -> AKT2/AKT3/AKT1
  RAC1/RAC2/RAC3 -> MAP2K4/MAP2K7; MAP2K3/MAP2K6
  MAP2K3/MAP2K6 -> MAPK13 group (MAPK13, MAPK14, MAPK11, MAPK12)
  MAP2K4/MAP2K7 -> MAPK8/MAPK9/MAPK10
  SYK -> PLCG1/PLCG2; PIK3CA group; VAV2/VAV3/VAV1; LAT (phosphorylation)
  SYK -> GAB2
  SYK --- FCER1G
  VAV2/VAV3/VAV1 -> RAC1/RAC2/RAC3
  LAT -> GRB2
  GRB2 -> SOS2/SOS1
  SOS2/SOS1 -> HRAS/KRAS/NRAS
  HRAS/KRAS/NRAS -> RAF1
  RAF1 -> MAP2K1/MAP2K2
  MAP2K1/MAP2K2 -> MAPK3/MAPK1 (phosphorylation)
  MAPK3/MAPK1 -> PLA2G4A group (PLA2G4A, PLA2G4D, PLA2G4E, PLA2G4B, PLA2G4F)
  PLA2G4A group -> Arachidonate

## Genes
  ALOX5 (138376248): arachidonate 5-lipoxygenase [K00461; EC 1.13.11.34]
  PIK3CA (138386476): phosphatidylinositol-4,5-bisphosphate 3-kinase catalytic subunit alpha/beta/delta [K00922; EC 2.7.1.153]
  PIK3CB (138386643): phosphatidylinositol-4,5-bisphosphate 3-kinase catalytic subunit alpha/beta/delta [K00922; EC 2.7.1.153]
  PIK3CD (138390436): phosphatidylinositol-4,5-bisphosphate 3-kinase catalytic subunit alpha/beta/delta [K00922; EC 2.7.1.153]
  PLCG1 (138401153): phosphatidylinositol phospholipase C, gamma-1 [K01116; EC 3.1.4.11]
  PIK3R2 (138388382): phosphoinositide-3-kinase regulatory subunit alpha/beta/delta [K02649]
  138390622: phosphoinositide-3-kinase regulatory subunit alpha/beta/delta [K02649]
  PIK3R1 (138398271): phosphoinositide-3-kinase regulatory subunit alpha/beta/delta [K02649]
  PRKCA (138392202): classical protein kinase C alpha type [K02677; EC 2.7.11.13]
  HRAS (138384729): GTPase HRas [K02833]
  INPP5D (138381588): phosphatidylinositol-3,4,5-trisphosphate 5-phosphatase 1 [K03084; EC 3.1.3.86]
  SOS2 (138394642): son of sevenless [K03099]
  SOS1 (138399764): son of sevenless [K03099]
  TNF (138395379): tumor necrosis factor superfamily, member 2 [K03156]
  GRB2 (138392224): growth factor receptor-bound protein 2 [K04364]
  RAF1 (138392974): RAF proto-oncogene serine/threonine-protein kinase [K04366; EC 2.7.11.1]
  MAP2K1 (138392142): mitogen-activated protein kinase kinase 1 [K04368; EC 2.7.12.2]
  MAP2K2 (138390757): mitogen-activated protein kinase kinase 2 [K04369; EC 2.7.12.2]
  MAPK3 (138394041): mitogen-activated protein kinase 1/3 [K04371; EC 2.7.11.24]
  MAPK1 (138401920): mitogen-activated protein kinase 1/3 [K04371; EC 2.7.11.24]
  RAC1 (138394525): Ras-related C3 botulinum toxin substrate 1 [K04392]
  MAP2K4 (138392476): mitogen-activated protein kinase kinase 4 [K04430; EC 2.7.12.2]
  MAP2K7 (138390344): mitogen-activated protein kinase kinase 7 [K04431; EC 2.7.12.2]
  MAP2K3 (138391846): mitogen-activated protein kinase kinase 3 [K04432; EC 2.7.12.2]
  MAP2K6 (138392214): mitogen-activated protein kinase kinase 6 [K04433; EC 2.7.12.2]
  MAPK8 (138375976): mitogen-activated protein kinase 8/9/10 (c-Jun N-terminal kinase) [K04440; EC 2.7.11.24]
  MAPK9 (138383512): mitogen-activated protein kinase 8/9/10 (c-Jun N-terminal kinase) [K04440; EC 2.7.11.24]
  MAPK10 (138393970): mitogen-activated protein kinase 8/9/10 (c-Jun N-terminal kinase) [K04440; EC 2.7.11.24]
  MAPK13 (138395244): p38 MAP kinase [K04441; EC 2.7.11.24]
  MAPK14 (138395533): p38 MAP kinase [K04441; EC 2.7.11.24]
  MAPK11 (138396253): p38 MAP kinase [K04441; EC 2.7.11.24]
  MAPK12 (138397578): p38 MAP kinase [K04441; EC 2.7.11.24]
  AKT2 (138374757): RAC serine/threonine-protein kinase [K04456; EC 2.7.11.1]
  AKT3 (138393399): RAC serine/threonine-protein kinase [K04456; EC 2.7.11.1]
  AKT1 (138396936): RAC serine/threonine-protein kinase [K04456; EC 2.7.11.1]
  CSF2 (138393020): granulocyte-macrophage colony-stimulating factor [K05427]
  IL5 (138393023): interleukin 5 [K05428]
  IL4 (138393025): interleukin 4 [K05430]
  IL13 (138393024): interleukin 13 [K05435]
  FYN (138395083): tyrosine-protein kinase Fyn [K05703; EC 2.7.10.2]
  VAV2 (138388553): guanine nucleotide exchange factor VAV [K05730]
  VAV3 (138390189): guanine nucleotide exchange factor VAV [K05730]
  VAV1 (138401283): guanine nucleotide exchange factor VAV [K05730]
  LYN (138381345): tyrosine-protein kinase Lyn [K05854; EC 2.7.10.2]
  SYK (138387099): spleen tyrosine kinase [K05855; EC 2.7.10.2]
  PLCG2 (138402189): phosphatidylinositol phospholipase C, gamma-2 [K05859; EC 3.1.4.11]
  PDPK1 (138394731): 3-phosphoinositide dependent protein kinase-1 [K06276; EC 2.7.11.1]
  LAT (138394600): linker for activation of T cells family member 1 [K07362]
  BTK (138378049): Bruton agammaglobulinemia tyrosine kinase [K07370; EC 2.7.10.2]
  KRAS (138397627): GTPase KRas [K07827]
  NRAS (138390105): GTPase NRas [K07828]
  RAC2 (138396381): Ras-related C3 botulinum toxin substrate 2 [K07860]
  RAC3 (138391813): Ras-related C3 botulinum toxin substrate 3 [K07861]
  FCER1G (138389825): high affinity immunoglobulin epsilon receptor subunit gamma [K07983]
  FCER1A (138389864): high affinity immunoglobulin epsilon receptor subunit alpha [K08089]
  GAB2 (138383967): GRB2-associated-binding protein 2 [K08091]
  PLA2G4A (138375633): cytosolic phospholipase A2 [K16342; EC 3.1.1.4]
  PLA2G4D (138376663): cytosolic phospholipase A2 [K16342; EC 3.1.1.4]
  PLA2G4E (138393297): cytosolic phospholipase A2 [K16342; EC 3.1.1.4]
  PLA2G4B (138393323): cytosolic phospholipase A2 [K16342; EC 3.1.1.4]
  PLA2G4F (138398001): cytosolic phospholipase A2 [K16342; EC 3.1.1.4]

The pathway described above: Fc epsilon RI signaling pathway - Eulemur rufifrons (Bennett's brown lemur)
KEGG pathway eruf04664
Class: Organismal Systems > Immune system
